L-arginine degradation via ADI pathway in Spiroplasma phoeniceum P40

Class: Amino-acid degradation. Proteins placed by automatic annotation (unreviewed entries).

Sub-pathway: carbamoyl phosphate from L-arginine
Step 1 of 2: arginine deiminase (EC 3.5.3.6). Genes: arcA (SDAV_00875, A0A345DNS0)
  L-arginine + H2O = L-citrulline + NH4(+) [RHEA:19597]
